Pathway: Biosynthesis of various siderophores - Buttiauxella ferragutiae
KEGG pathway bft00975
Organism: Buttiauxella ferragutiae (Prokaryotes > Bacteria > Enterobacteria > Buttiauxella)
The steps and any description are KEGG's general ones. This genome's genes are matched to them by orthology.
Class: Metabolism > Biosynthesis of other secondary metabolites

Reactions:
  Links L-Aspartate 4-semialdehyde and L-2,4-Diaminobutanoate. L-Glutamate + L-Aspartate 4-semialdehyde <=> 2-Oxoglutarate + L-2,4-Diaminobutanoate (R06977, EC 2.6.1.76). Catalysed by diaminobutyrate-2-oxoglutarate transaminase: MNO13_13120.
  Links L-2,4-Diaminobutanoate and 1,3-Diaminopropane. L-2,4-Diaminobutanoate <=> 1,3-Diaminopropane + CO2 (R07650, EC 4.1.1.86). Catalysed by L-2,4-diaminobutyrate decarboxylase: MNO13_13115.
